Phospholipid metabolism in Heyndrickxia camelliae

Class: Lipid metabolism. Proteins placed by automatic annotation (unreviewed entries).

Member: acyl phosphate:glycerol-3-phosphate acyltransferase (EC 2.3.1.275). Genes: plsY (CWO92_18580, A0A2N3LG21), plsY (CWO92_07855, A0A2N3LM23)
  an acyl phosphate + sn-glycerol 3-phosphate = a 1-acyl-sn-glycero-3-phosphate + phosphate [RHEA:34075]
Member: phosphate acyltransferase (EC 2.3.1.274). Genes: plsX (CWO92_02920, A0A2N3LR55)
  a fatty acyl-[ACP] + phosphate = an acyl phosphate + holo-[ACP] [RHEA:42292]
